IMP biosynthesis via de novo pathway in Tatumella ptyseos ATCC 33301

Class: Purine metabolism. Proteins placed by automatic annotation (unreviewed entries).

Sub-pathway: IMP from 5-formamido-1-(5-phospho-D-ribosyl)imidazole-4-carboxamide
Step 1 of 1: IMP cyclohydrolase (EC 3.5.4.10); phosphoribosylaminoimidazolecarboxamide formyltransferase (EC 2.1.2.3). Genes: purH (GTPT_0308, A0A085JPN2)
  IMP + H2O = 5-formamido-1-(5-phospho-D-ribosyl)imidazole-4-carboxamide [RHEA:18445]
  (6R)-10-formyltetrahydrofolate + 5-amino-1-(5-phospho-beta-D-ribosyl)imidazole-4-carboxamide = 5-formamido-1-(5-phospho-D-ribosyl)imidazole-4-carboxamide + (6S)-5,6,7,8-tetrahydrofolate [RHEA:22192]

Sub-pathway: N(1)-(5-phospho-D-ribosyl)glycinamide from 5-phospho-alpha-D-ribose 1-diphosphate
Step 1 of 2: amidophosphoribosyltransferase (EC 2.4.2.14). Genes: purF (GTPT_1693, A0A085JH15)
  5-phospho-beta-D-ribosylamine + L-glutamate + diphosphate = 5-phospho-alpha-D-ribose 1-diphosphate + L-glutamine + H2O [RHEA:14905]
Step 2 of 2: phosphoribosylamine--glycine ligase (EC 6.3.4.13). Genes: purD (GTPT_0309, A0A085JPN3)
  5-phospho-beta-D-ribosylamine + glycine + ATP = N(1)-(5-phospho-beta-D-ribosyl)glycinamide + ADP + phosphate + H(+) [RHEA:17453]

Sub-pathway: N(2)-formyl-N(1)-(5-phospho-D-ribosyl)glycinamide from N(1)-(5-phospho-D-ribosyl)glycinamide (10-formyl THF route)
Step 1 of 1: phosphoribosylglycinamide formyltransferase 1 (EC 2.1.2.2). Genes: purN (GTPT_1491, A0A085JHU6)
  N(1)-(5-phospho-beta-D-ribosyl)glycinamide + (6R)-10-formyltetrahydrofolate = N(2)-formyl-N(1)-(5-phospho-beta-D-ribosyl)glycinamide + (6S)-5,6,7,8-tetrahydrofolate + H(+) [RHEA:15053]

Sub-pathway: N(2)-formyl-N(1)-(5-phospho-D-ribosyl)glycinamide from N(1)-(5-phospho-D-ribosyl)glycinamide (formate route)
Step 1 of 1: phosphoribosylglycinamide formyltransferase 2 (EC 6.3.1.21). Genes: purT (GTPT_2057, A0A085JE63)
  N(1)-(5-phospho-beta-D-ribosyl)glycinamide + formate + ATP = N(2)-formyl-N(1)-(5-phospho-beta-D-ribosyl)glycinamide + ADP + phosphate + H(+) [RHEA:24829]

Sub-pathway: 5-amino-1-(5-phospho-D-ribosyl)imidazole from N(2)-formyl-N(1)-(5-phospho-D-ribosyl)glycinamide
Step 1 of 2: phosphoribosylformylglycinamidine synthase (EC 6.3.5.3). Genes: purL (GTPT_1416, A0A085JIH6)
  N(2)-formyl-N(1)-(5-phospho-beta-D-ribosyl)glycinamide + L-glutamine + ATP + H2O = 2-formamido-N(1)-(5-O-phospho-beta-D-ribosyl)acetamidine + L-glutamate + ADP + phosphate + H(+) [RHEA:17129]
Step 2 of 2: phosphoribosylformylglycinamidine cyclo-ligase (EC 6.3.3.1). Genes: purM (GTPT_1492, A0A085JHU7)
  2-formamido-N(1)-(5-O-phospho-beta-D-ribosyl)acetamidine + ATP = 5-amino-1-(5-phospho-beta-D-ribosyl)imidazole + ADP + phosphate + H(+) [RHEA:23032]

Sub-pathway: 5-amino-1-(5-phospho-D-ribosyl)imidazole-4-carboxylate from 5-amino-1-(5-phospho-D-ribosyl)imidazole (N5-CAIR route)
Step 1 of 2: 5-(carboxyamino)imidazole ribonucleotide synthase (EC 6.3.4.18). Genes: purK (GTPT_2931, A0A085JB35)
  5-amino-1-(5-phospho-beta-D-ribosyl)imidazole + hydrogencarbonate + ATP = 5-carboxyamino-1-(5-phospho-D-ribosyl)imidazole + ADP + phosphate + 2 H(+) [RHEA:19317]
Step 2 of 2: 5-(carboxyamino)imidazole ribonucleotide mutase (EC 5.4.99.18). Genes: purE (GTPT_2930, A0A085JB34)
  5-carboxyamino-1-(5-phospho-D-ribosyl)imidazole + H(+) = 5-amino-1-(5-phospho-D-ribosyl)imidazole-4-carboxylate [RHEA:13193]

Sub-pathway: 5-amino-1-(5-phospho-D-ribosyl)imidazole-4-carboxamide from 5-amino-1-(5-phospho-D-ribosyl)imidazole-4-carboxylate
Step 1 of 2: phosphoribosylaminoimidazolesuccinocarboxamide synthase (EC 6.3.2.6). Genes: purC (GTPT_1503, A0A085JHV8)
  5-amino-1-(5-phospho-D-ribosyl)imidazole-4-carboxylate + L-aspartate + ATP = (2S)-2-[5-amino-1-(5-phospho-beta-D-ribosyl)imidazole-4-carboxamido]succinate + ADP + phosphate + 2 H(+) [RHEA:22628]
Step 2 of 2: adenylosuccinate lyase (EC 4.3.2.2). Genes: purB (GTPT_2575, A0A085JD39)
  (2S)-2-[5-amino-1-(5-phospho-beta-D-ribosyl)imidazole-4-carboxamido]succinate = 5-amino-1-(5-phospho-beta-D-ribosyl)imidazole-4-carboxamide + fumarate [RHEA:23920]
  N(6)-(1,2-dicarboxyethyl)-AMP = fumarate + AMP [RHEA:16853]

Sub-pathway: formate from 10-formyl-5,6,7,8-tetrahydrofolate
Step 1 of 1: formyltetrahydrofolate deformylase (EC 3.5.1.10). Genes: purU (GTPT_2114, A0A085JEB7)
  (6R)-10-formyltetrahydrofolate + H2O = (6S)-5,6,7,8-tetrahydrofolate + formate + H(+) [RHEA:19833]
